Organism: Urocolius indicus. Proteins placed by automatic annotation (unreviewed entries).

Sub-pathway: D-glyceraldehyde 3-phosphate and glycerone phosphate from D-glucose
Step 1 of 4: hexokinase (EC 2.7.1.1); glucokinase (EC 2.7.1.2). Genes: Hk1 (UROIND_R02978, A0A852KBF7), Hk2_0 (UROIND_R07628, A0A852KHZ3), Hk2_1 (UROIND_R13626, A0A852L7Q3)
  D-glucose + ATP = D-glucose 6-phosphate + ADP + H(+) [RHEA:17825]
  a D-hexose + ATP = a D-hexose 6-phosphate + ADP + H(+) [RHEA:22740]
  D-fructose + ATP = D-fructose 6-phosphate + ADP + H(+) [RHEA:16125]
Step 1 of 4: hexokinase (EC 2.7.1.1); glucokinase (EC 2.7.1.2); mannokinase (EC 2.7.1.7). Genes: Gck (UROIND_R13120, A0A852KLM9)
  D-glucose + ATP = D-glucose 6-phosphate + ADP + H(+) [RHEA:17825]
  a D-hexose + ATP = a D-hexose 6-phosphate + ADP + H(+) [RHEA:22740]
  D-fructose + ATP = D-fructose 6-phosphate + ADP + H(+) [RHEA:16125]
  D-mannose + ATP = D-mannose 6-phosphate + ADP + H(+) [RHEA:11028]
Step 2 of 4: glucose-6-phosphate isomerase (EC 5.3.1.9). Genes: Gpi (UROIND_R01051, A0A852KTY1)
  alpha-D-glucose 6-phosphate = beta-D-fructose 6-phosphate [RHEA:11816]
Step 3 of 4: 6-phosphofructokinase (EC 2.7.1.11). Genes: Pfkm_0 (UROIND_R10210, A0A852KER1), Pfkm_1 (UROIND_R10211, A0A852KKD2), Pfkp (UROIND_R06454, A0A852KPX8), Pfkl_0 (UROIND_R13365, A0A852L7N8), Pfkl_1 (UROIND_R13367, A0A852LCX0)
  beta-D-fructose 6-phosphate + ATP = beta-D-fructose 1,6-bisphosphate + ADP + H(+) [RHEA:16109]
Step 4 of 4: fructose-bisphosphate aldolase (EC 4.1.2.13). Genes: Aldob (UROIND_R12766, A0A852L968), Aldoc (UROIND_R00195, A0A852LCM7)
  beta-D-fructose 1,6-bisphosphate = D-glyceraldehyde 3-phosphate + dihydroxyacetone phosphate [RHEA:14729]

Sub-pathway: D-glyceraldehyde 3-phosphate from glycerone phosphate
Step 1 of 1: triose-phosphate isomerase (EC 5.3.1.1); methylglyoxal synthase (EC 4.2.3.3). Genes: Tpi1 (UROIND_R01589, A0A852L8T1)
  D-glyceraldehyde 3-phosphate = dihydroxyacetone phosphate [RHEA:18585]
  dihydroxyacetone phosphate = methylglyoxal + phosphate [RHEA:17937]

Sub-pathway: pyruvate from D-glyceraldehyde 3-phosphate
Step 1 of 5: glyceraldehyde-3-phosphate dehydrogenase (phosphorylating) (EC 1.2.1.12); glyceraldehyde-3-phosphate dehydrogenase (NAD(P)(+)) (phosphorylating) (EC 1.2.1.59). Genes: Gapdh (UROIND_R01648, A0A852KE90)
  D-glyceraldehyde 3-phosphate + phosphate + NAD(+) = (2R)-3-phospho-glyceroyl phosphate + NADH + H(+) [RHEA:10300]
  S-nitroso-L-cysteinyl-[GAPDH] + L-cysteinyl-[protein] = L-cysteinyl-[GAPDH] + S-nitroso-L-cysteinyl-[protein] [RHEA:66684]
Step 2 of 5: phosphoglycerate kinase (EC 2.7.2.3). Genes: Pgk (UROIND_R03071, A0A852KTN3)
  (2R)-3-phosphoglycerate + ATP = (2R)-3-phospho-glyceroyl phosphate + ADP [RHEA:14801]
Step 4 of 5: phosphopyruvate hydratase (EC 4.2.1.11). Genes: Eno1 (UROIND_R07869, A0A852KA05), Eno4 (UROIND_R10582, A0A852KVN6)
  (2R)-2-phosphoglycerate = phosphoenolpyruvate + H2O [RHEA:10164]
Step 5 of 5: pyruvate kinase (EC 2.7.1.40). Genes: Pkm (UROIND_R04733, A0A852KLC7)
  pyruvate + ATP = phosphoenolpyruvate + ADP + H(+) [RHEA:18157]

Not placed at a step:
Other members. Genes: Eno2 (UROIND_R01590, A0A852LBR8)

Pathway: glycolysis (carbohydrate degradation) in Urocolius indicus.
